Organism: Setaria italica
Source: SetariaCyc table of 20230103 (computationally predicted pathway/genome database)

Reaction steps:
1. NAD+ + D-mannitol => aldehydo-D-mannose + H+ + NADH (EC 1.1.1.255)
   enzyme: mannitol dehydrogenase, encoded by Seita.7G001900, Seita.3G219400, Seita.3G219600, Seita.3G219900, Seita.3G219700, Seita.3G207100, Seita.5G380700, Seita.5G380600, Seita.5G380500
2. aldehydo-D-mannose <=> D-mannopyranose (spontaneous)
3. D-mannopyranose + ATP => D-mannopyranose 6-phosphate + ADP + H+ (EC 2.7.1.7)
   no enzyme is linked to this step in the database
4. D-mannopyranose 6-phosphate <=> β-D-fructofuranose 6-phosphate (EC 5.3.1.8)
   enzyme: mannose-6-phosphate isomerase, encoded by Seita.5G087000, Seita.8G176300

Genes (11): Seita.7G001900, Seita.3G219400, Seita.3G219600, Seita.3G219900, Seita.3G219700, Seita.3G207100, Seita.5G380700, Seita.5G380600, Seita.5G380500, Seita.5G087000, Seita.8G176300

The pathway described above is: mannitol degradation II

Identifier: PWY-3861
Pathway class: mannitol degradation; Sugar Degradation
Linked pathways: β-D-fructofuranose 6-phosphate -> glycolysis II (from fructose 6-phosphate)
Expected taxonomic range: Tracheophyta
Expected taxonomic range: Tracheophyta
References: PMID 11725947

Summary (from the reference record of this pathway):
Of the ten existing hexitols (allitol, D-altritol, L-altritol, D-sorbitol, L-sorbitol, D-mannitol, L-mannitol, D-Iditol, L-iditol and galactitol) only three occur naturally - D-mannitol, D-sorbitol (also known as D-glucitol), and galactitol (owing to symmetry, D- and L-galactitol are identical). D-mannitol is the most abundant polyol in nature, and is found in bacteria, fungi, algae, lichens and vascular plants. Many higher plants are known to contain mannitol. In several plant species (including Apium graveolens (celery), Ligustrum vulgare L. (privet), Fraxinus Americana L. (white ash), and Syringa vulgaris L. (lilac)mannitol is a major photoassimilate that is translocated through the phloem and stored in various sink tissues. Mannitol is thought to serve as a C storage compound or for storage of reducing power due to its capacity to be oxidized to its respective aldose or ketose sugar in a process that generates NADH [PMID 1416989], thus giving a higher net ATP yield than the catabolism of an equal amount of sucrose. In vascular plants, mannitol is oxidized directly to mannose by the catalytic activity of NAD-dependent mannitol dehydrogenase (MTD; to date, the best characterized enzyme of the pathway [PMID 11725947]), a 1-oxidoreductase. This enzyme differs from microbial mannitol dehydrogenases which are 2-oxidoreductases converting mannitol or mannitol-1-phosphate to fructose or fructose-6-phosphate, respectively. MTD catalyzes the first committed step of translocated mannitol to the central metabolism.
